Organism: Spirodela polyrhiza
Source: MapMan bin assignment (MapMan store resource 545)

Genes assigned to this bin (1):
- spipo15g0034300

MapMan bin: Carbohydrate metabolism > sucrose metabolism > biosynthesis > cytosolic phosphoglucomutase
Identifier: 3.1.2.5
Parent bin: Carbohydrate metabolism > sucrose metabolism > biosynthesis
